ITGA10
Organism: Canis lupus familiaris

Ligands in cell-cell communication lists:
1. CLEC11A: listed by ConnectomeDB2025; inferred from the human pair; PMID 30632962
2. COL2A1: listed by ConnectomeDB2025; inferred from the human pair; PMID 9685391